# Citrate cycle (TCA cycle) - Pseudobdellovibrio exovorus
KEGG pathway bex00020
Organism: Pseudobdellovibrio exovorus (Prokaryotes > Bacteria > Bdellovibrionota > Pseudobdellovibrio)
Projected from a reference pathway through KEGG orthologs, so not all of it need apply to this organism.
Only part of this genome's gene assignments is listed here.
Class: Metabolism > Carbohydrate metabolism

Citrate cycle, second carbon oxidation, 2-oxoglutarate => oxaloacetate (module M00011, complete in this genome):
1. 2-Oxoglutarate + Enzyme N6-(lipoyl)lysine => [Dihydrolipoyllysine-residue succinyltransferase] S-succinyldihydrolipoyllysine. 2-Oxoglutarate + Thiamin diphosphate <=> 3-Carboxy-1-hydroxypropyl-ThPP + CO2 (R00621, EC 1.2.4.2). Catalysed by 2-oxoglutarate dehydrogenase E1 component: A11Q_1815. Then: 3-Carboxy-1-hydroxypropyl-ThPP + Enzyme N6-(lipoyl)lysine <=> [Dihydrolipoyllysine-residue succinyltransferase] S-succinyldihydrolipoyllysine + Thiamin diphosphate (R03316, EC 1.2.4.2). Catalysed by 2-oxoglutarate dehydrogenase E1 component: A11Q_1815. Alternatively: 2-Oxoglutarate + Enzyme N6-(lipoyl)lysine <=> [Dihydrolipoyllysine-residue succinyltransferase] S-succinyldihydrolipoyllysine + CO2 (R01700, EC 1.2.4.2). Catalysed by 2-oxoglutarate dehydrogenase E1 component: A11Q_1815.
2. [Dihydrolipoyllysine-residue succinyltransferase] S-succinyldihydrolipoyllysine <=> Succinyl-CoA + Enzyme N6-(dihydrolipoyl)lysine. Succinyl-CoA + Enzyme N6-(dihydrolipoyl)lysine <=> CoA + [Dihydrolipoyllysine-residue succinyltransferase] S-succinyldihydrolipoyllysine (R02570, EC 2.3.1.61). Catalysed by 2-oxoglutarate dehydrogenase E2 component (dihydrolipoamide succinyltransferase): A11Q_1816.
3. Enzyme N6-(dihydrolipoyl)lysine <=> Enzyme N6-(lipoyl)lysine. Enzyme N6-(dihydrolipoyl)lysine + NAD+ <=> Enzyme N6-(lipoyl)lysine + NADH + H+ (R07618, EC 1.8.1.4). Catalysed by dihydrolipoyl dehydrogenase: A11Q_1817, A11Q_696.
4. Succinyl-CoA <=> Succinate. ATP + Succinate + CoA <=> ADP + Orthophosphate + Succinyl-CoA (R00405, EC 6.2.1.5). Catalysed by succinyl-CoA synthetase alpha subunit: A11Q_2512; succinyl-CoA synthetase beta subunit: A11Q_2511.
5. Succinate <=> Fumarate. Quinone + Succinate <=> Hydroquinone + Fumarate (R02164, EC 1.3.5.1). Catalysed by succinate dehydrogenase flavoprotein subunit: A11Q_20; succinate dehydrogenase iron-sulfur subunit: A11Q_21; succinate dehydrogenase cytochrome b subunit: A11Q_19.
6. Fumarate <=> (S)-Malate. (S)-Malate <=> Fumarate + H2O (R01082, EC 4.2.1.2). Catalysed by fumarate hydratase, class II: A11Q_1625.
7. (S)-Malate <=> Oxaloacetate. (S)-Malate + NAD+ <=> Oxaloacetate + NADH + H+ (R00342, EC 1.1.1.37). Catalysed by malate dehydrogenase: A11Q_2510.

Citrate cycle, first carbon oxidation, oxaloacetate => 2-oxoglutarate (module M00010, complete in this genome):
1. Oxaloacetate + Acetyl-CoA <=> Citrate. Citrate + CoA <=> Acetyl-CoA + H2O + Oxaloacetate (R00351, EC 2.3.3.1, 2.3.3.5). Catalysed by citrate synthase: A11Q_2102; 2-methylcitrate synthase: A11Q_958.
2. Citrate <=> Isocitrate. Reaction R01325 then R01900 or R01324.
3. Isocitrate => 2-Oxoglutarate. Isocitrate + NADP+ <=> Oxalosuccinate + NADPH + H+ (R01899, EC 1.1.1.42). Catalysed by isocitrate dehydrogenase: A11Q_474. Then: Oxalosuccinate <=> 2-Oxoglutarate + CO2 (R00268, EC 1.1.1.42). Catalysed by isocitrate dehydrogenase: A11Q_474. Alternatively: Isocitrate + NADP+ <=> 2-Oxoglutarate + CO2 + NADPH + H+ (R00267, EC 1.1.1.42). Catalysed by isocitrate dehydrogenase: A11Q_474. Alternatively: Isocitrate + NAD+ <=> 2-Oxoglutarate + CO2 + NADH + H+ (R00709, EC 1.1.1.41). Catalysed by isocitrate dehydrogenase (NAD+): A11Q_1653.

Pyruvate oxidation, pyruvate => acetyl-CoA (module M00307, complete in this genome):
1. Pyruvate + Thiamin diphosphate => 2-(alpha-Hydroxyethyl)thiamine diphosphate. Pyruvate + Thiamin diphosphate <=> 2-(alpha-Hydroxyethyl)thiamine diphosphate + CO2 (R00014, EC 1.2.4.1). Catalysed by pyruvate dehydrogenase E1 component: A11Q_2216.
2. 2-(alpha-Hydroxyethyl)thiamine diphosphate + Enzyme N6-(lipoyl)lysine <=> [Dihydrolipoyllysine-residue acetyltransferase] S-acetyldihydrolipoyllysine + Thiamin diphosphate (R03270, EC 1.2.4.1). Catalysed by pyruvate dehydrogenase E1 component: A11Q_2216.
3. [Dihydrolipoyllysine-residue acetyltransferase] S-acetyldihydrolipoyllysine <=> Acetyl-CoA + Enzyme N6-(dihydrolipoyl)lysine. Acetyl-CoA + Enzyme N6-(dihydrolipoyl)lysine <=> CoA + [Dihydrolipoyllysine-residue acetyltransferase] S-acetyldihydrolipoyllysine (R02569, EC 2.3.1.12). Catalysed by pyruvate dehydrogenase E2 component (dihydrolipoyllysine-residue acetyltransferase): A11Q_697.
Alternative to steps 1-3: Pyruvate => Acetyl-CoA. Pyruvate + CoA + NAD+ <=> Acetyl-CoA + CO2 + NADH + H+ (R00209, EC 1.2.1.104). Catalysed by pyruvate dehydrogenase E1 component: A11Q_2216; dihydrolipoyl dehydrogenase: A11Q_1817, A11Q_696; pyruvate dehydrogenase E2 component (dihydrolipoyllysine-residue acetyltransferase): A11Q_697.
4. Enzyme N6-(dihydrolipoyl)lysine <=> Enzyme N6-(lipoyl)lysine. Reaction R07618 (A11Q_1817, A11Q_696), as in step 3 of module M00011.

Modules complete in this genome:
Citrate cycle, first carbon oxidation, oxaloacetate => 2-oxoglutarate (M00010)
Citrate cycle, second carbon oxidation, 2-oxoglutarate => oxaloacetate (M00011)
Pyruvate oxidation, pyruvate => acetyl-CoA (M00307)
Methylcitrate cycle (M00982)
